L-homocysteine biosynthesis in Halorubrum tebenquichense DSM 14210

Class: Amino-acid biosynthesis. Proteins placed by automatic annotation (unreviewed entries).

Sub-pathway: L-homocysteine from S-adenosyl-L-homocysteine
Step 1 of 1: adenosylhomocysteinase (EC 3.13.2.1). Genes: ahcY (C472_07789, M0DQ45)
  S-adenosyl-L-homocysteine + H2O = L-homocysteine + adenosine [RHEA:21708]
